L-valine biosynthesis in Mycolicibacterium holsaticum

Class: Amino-acid biosynthesis. Proteins placed by automatic annotation (unreviewed entries).

Sub-pathway: L-valine from pyruvate
Step 1 of 4: acetolactate synthase (EC 2.2.1.6). Genes: BHQ17_26175 (A0A1E3R459), BHQ17_17050 (A0A1E3RM84), BHQ17_17055 (A0A1E3RNH9), BHQ17_05085 (A0A1E3S040)
  2 pyruvate + H(+) = (2S)-2-acetolactate + CO2 [RHEA:25249]
Step 2 of 4: ketol-acid reductoisomerase (NADP(+)) (EC 1.1.1.86); ketol-acid reductoisomerase [NAD(P)(+)] (EC 1.1.1.383). Genes: ilvC (BHQ17_17060, A0A1E3RM56)
  (2R)-2,3-dihydroxy-3-methylbutanoate + NADP(+) = (2S)-2-acetolactate + NADPH + H(+) [RHEA:22068]
  (2R,3R)-2,3-dihydroxy-3-methylpentanoate + NADP(+) = (S)-2-ethyl-2-hydroxy-3-oxobutanoate + NADPH + H(+) [RHEA:13493]
Step 3 of 4: dihydroxy-acid dehydratase (EC 4.2.1.9). Genes: ilvD (BHQ17_17280, A0A1E3RME2)
  (2R)-2,3-dihydroxy-3-methylbutanoate = 3-methyl-2-oxobutanoate + H2O [RHEA:24809]
  (2R,3R)-2,3-dihydroxy-3-methylpentanoate = (S)-3-methyl-2-oxopentanoate + H2O [RHEA:27694]
Step 4 of 4: branched-chain-amino-acid transaminase (EC 2.6.1.42). Genes: BHQ17_21140 (A0A1E3R8P5)
  L-valine + 2-oxoglutarate = 3-methyl-2-oxobutanoate + L-glutamate [RHEA:24813]
  L-leucine + 2-oxoglutarate = 4-methyl-2-oxopentanoate + L-glutamate [RHEA:18321]
  L-isoleucine + 2-oxoglutarate = (S)-3-methyl-2-oxopentanoate + L-glutamate [RHEA:24801]
